One subsystem of AGORA2 Bifidobacterium adolescentis ERR2221322, a genome-scale metabolic model of Bifidobacterium adolescentis ERR2221322, version 2.01: 13 reactions and 7 genes.

1. 1-deoxy-D-xylulose 5-phosphate synthase, EC 4.1.3.37
   Glyceraldehyde 3-phosphate + H+ + Pyruvate → CO2 + 1-deoxy-D-xylulose 5-phosphate  (cytosol)
   Genes: ERR2221322.contigs.RAST.CDS.1284

2. 1-deoxy-D-xylulose reductoisomerase, reversible, EC 1.1.1.267
   1-deoxy-D-xylulose 5-phosphate + H+ + NADPH ⇌ 2-C-methyl-D-erythritol 4-phosphate + NADP+  (cytosol)
   Genes: ERR2221322.contigs.RAST.CDS.634

3. 2-C-methyl-D-erythritol 4-phosphate cytidylyltransferase, EC 2.7.7.60
   2-C-methyl-D-erythritol 4-phosphate + CTP + H+ → 4-(cytidine 5-diphospho)-2-C-methyl-D-erythritol + Diphosphate  (cytosol)
   Genes: ERR2221322.contigs.RAST.CDS.1545

4. 4-(cytidine 5-diphospho)-2-C-methyl-D-erythritol kinase, EC 2.7.1.148
   4-(cytidine 5-diphospho)-2-C-methyl-D-erythritol + ATP → 2-phospho-4-(cytidine 5-diphospho)-2-C-methyl-D-erythritol + ADP + H+  (cytosol)
   Genes: ERR2221322.contigs.RAST.CDS.1850

5. 2-C-methyl-D-erythritol 2,4-cyclodiphosphate synthase, EC 4.6.1.12
   2-phospho-4-(cytidine 5-diphospho)-2-C-methyl-D-erythritol → 2-C-methyl-D-erythritol 2,4-cyclodiphosphate + CMP  (cytosol)
   Genes: ERR2221322.contigs.RAST.CDS.1094

6. 2C-methyl-D-erythritol 2,4 cyclodiphosphate dehydratase, EC 1.17.7.1
   2-C-methyl-D-erythritol 2,4-cyclodiphosphate + NADH → 1-hydroxy-2-methyl-2-(E)-butenyl 4-diphosphate + H2O + NAD+  (cytosol)
   Genes: ERR2221322.contigs.RAST.CDS.633

7. 1-hydroxy-2-methyl-2-(E)-butenyl 4-diphosphate reductase (dmpp), EC 1.17.1.2
   1-hydroxy-2-methyl-2-(E)-butenyl 4-diphosphate + H+ + NADH → Dimethylallyl diphosphate + H2O + NAD+  (cytosol)
   Genes: ERR2221322.contigs.RAST.CDS.327

8. 4-hydroxy-3-methylbut-2-enyl diphosphate reductase (NADP), reversible, EC 1.17.1.2
   1-hydroxy-2-methyl-2-(E)-butenyl 4-diphosphate + H+ + NADPH ⇌ Dimethylallyl diphosphate + H2O + NADP+  (cytosol)
   Genes: ERR2221322.contigs.RAST.CDS.327

9. 1-hydroxy-2-methyl-2-(E)-butenyl 4-diphosphate reductase (ipdp), EC 1.17.1.2
   1-hydroxy-2-methyl-2-(E)-butenyl 4-diphosphate + H+ + NADH → H2O + Isopentenyl diphosphate + NAD+  (cytosol)
   Genes: ERR2221322.contigs.RAST.CDS.327

10. all-trans-Heptaprenyltransferase, EC 2.5.1.90
   all-trans-Heptaprenyl diphosphate + Isopentenyl diphosphate → all-trans-Octaprenyl diphosphate + Diphosphate  (cytosol)

11. trans-hexaprenyltranstransferase, EC 2.5.1.30
   all-trans-Hexaprenyl diphosphate + Isopentenyl diphosphate → all-trans-Heptaprenyl diphosphate + Diphosphate  (cytosol)

12. Hexaprenyl-pyrophosphate-synthase, EC 2.5.1.83
   Farnesyl diphosphate + 3 Isopentenyl diphosphate → all-trans-Hexaprenyl diphosphate + 3 Diphosphate  (cytosol)

13. isopentenyl-diphosphateNAD(P)+ oxidoreductase, EC 1.17.1.2
   1-hydroxy-2-methyl-2-(E)-butenyl 4-diphosphate + H+ + NADPH → H2O + Isopentenyl diphosphate + NADP+  (cytosol)
   Genes: ERR2221322.contigs.RAST.CDS.327

Subsystem: Terpenoid backbone biosynthesis